MapMan bin: RNA processing > RNA modification > tRNA methylation > tRNA cytidine-methyltransferase (TRM4)
Species: Cucumis sativus L.
Database: MapMan bin assignment (PLAZA 5.0)
Identifier: 16.5.7.9
Parent bin: RNA processing > RNA modification > tRNA methylation

Genes assigned to this bin (1):
- CsaV3_6G045280
